Pathway: Biotin metabolism - Wenzhouxiangella marina
KEGG pathway wma00780
Organism: Wenzhouxiangella marina (Prokaryotes > Bacteria > other Gammaproteobacteria > Wenzhouxiangella)
Projected from a reference pathway through KEGG orthologs, so not all of it need apply to this organism.
Only part of this genome's gene assignments is listed here.
Class: Metabolism > Metabolism of cofactors and vitamins

Biotin (vitamin H or vitamin B7) is the essential cofactor of biotin-dependent carboxylases, such as pyruvate carboxylase and acetyl-CoA carboxylase. Mammals cannot synthesize biotin, while in bacteria, fungi, and plants it is synthesized from pimelate thioester through different pathways. In E. coli and many organisms, pimelate thioester is derived from malonyl-ACP. The pathway starts with the methylation to malonyl-ACP methyl ester, followed by the fatty acid chain elongation cycle to form pimeloyl-ACP methyl ester, which is then demethylated to form pimeloyl-ACP. Pimeloyl-ACP is converted to biotin through the final four steps in the biotin bicyclic ring assembly, which are conserved among biotin-producing organisms. In B. subtilis, biotin is derived from pimeloyl-ACP formed by oxidative cleavage of long-chain acyl-ACPs. Some bacteria synthesize biotin from pimeloyl-CoA derived from pimelate. Biotin is covalently attached to biotin-dependent carboxylase by biotin protein ligase, also known as holocarboxylase synthase in mammals, to form an active holocarboxylase. After degradation of the biotinylated carboxylase into biocytin, it is further degraded by biotinidase to release free biotin, which is recycled in holocarboxylase synthesis. Biotin is catabolized by beta-oxidation of the valeric acid side chain or oxidation of sulfur in the heterocyclic ring.

Pimeloyl-ACP biosynthesis, BioC-BioH pathway, malonyl-ACP => pimeloyl-ACP (module M00572, complete in this genome)
Step 1: Malonyl-[acyl-carrier protein] => Malonyl-[acp] methyl ester. S-Adenosyl-L-methionine + Malonyl-[acyl-carrier protein] <=> S-Adenosyl-L-homocysteine + Malonyl-[acp] methyl ester (R09543, EC 2.1.1.197). Catalysed by malonyl-CoA O-methyltransferase: WM2015_2825.
Step 2: Malonyl-[acp] methyl ester => 3-Ketoglutaryl-[acp] methyl ester. Malonyl-[acp] methyl ester + Malonyl-[acyl-carrier protein] <=> 3-Ketoglutaryl-[acp] methyl ester + CO2 + Acyl-carrier protein (R10115, EC 2.3.1.179, 2.3.1.41). Catalysed by 3-oxoacyl-[acyl-carrier-protein] synthase I: WM2015_3000; 3-oxoacyl-[acyl-carrier-protein] synthase II: WM2015_1573.
Step 3: 3-Ketoglutaryl-[acp] methyl ester => 3-Hydroxyglutaryl-[acp] methyl ester. 3-Ketoglutaryl-[acp] methyl ester + NADPH + H+ <=> 3-Hydroxyglutaryl-[acp] methyl ester + NADP+ (R10116, EC 1.1.1.100). Catalysed by 3-oxoacyl-[acyl-carrier protein] reductase: WM2015_1464, WM2015_1571, WM2015_3014, WM2015_972.
Step 4: 3-Hydroxyglutaryl-[acp] methyl ester => Enoylglutaryl-[acp] methyl ester. 3-Hydroxyglutaryl-[acp] methyl ester <=> Enoylglutaryl-[acp] methyl ester + H2O (R10117, EC 4.2.1.59). Catalysed by 3-hydroxyacyl-[acyl-carrier-protein] dehydratase: WM2015_431.
Step 5: Enoylglutaryl-[acp] methyl ester => Glutaryl-[acp] methyl ester. Enoylglutaryl-[acp] methyl ester + NADPH + H+ <=> Glutaryl-[acp] methyl ester + NADP+ (R10118, EC 1.3.1.10). Catalysed by enoyl-[acyl-carrier protein] reductase I: WM2015_1268.
Step 6: Glutaryl-[acp] methyl ester => 3-Ketopimeloyl-[acp] methyl ester. Glutaryl-[acp] methyl ester + Malonyl-[acyl-carrier protein] <=> 3-Ketopimeloyl-[acp] methyl ester + CO2 + Acyl-carrier protein (R10119, EC 2.3.1.179, 2.3.1.41). Catalysed by 3-oxoacyl-[acyl-carrier-protein] synthase I: WM2015_3000; 3-oxoacyl-[acyl-carrier-protein] synthase II: WM2015_1573.
Step 7: 3-Ketopimeloyl-[acp] methyl ester => 3-Hydroxypimeloyl-[acp] methyl ester. 3-Ketopimeloyl-[acp] methyl ester + NADPH + H+ <=> 3-Hydroxypimeloyl-[acp] methyl ester + NADP+ (R10120, EC 1.1.1.100). Catalysed by 3-oxoacyl-[acyl-carrier protein] reductase: WM2015_1464, WM2015_1571, WM2015_3014, WM2015_972.
Step 8: 3-Hydroxypimeloyl-[acp] methyl ester => Enoylpimeloyl-[acp] methyl ester. 3-Hydroxypimeloyl-[acp] methyl ester <=> Enoylpimeloyl-[acp] methyl ester + H2O (R10121, EC 4.2.1.59). Catalysed by 3-hydroxyacyl-[acyl-carrier-protein] dehydratase: WM2015_431.
Step 9: Enoylpimeloyl-[acp] methyl ester => Pimeloyl-[acyl-carrier protein] methyl ester. Enoylpimeloyl-[acp] methyl ester + NADPH + H+ <=> Pimeloyl-[acyl-carrier protein] methyl ester + NADP+ (R10122, EC 1.3.1.10). Catalysed by enoyl-[acyl-carrier protein] reductase I: WM2015_1268.
Step 10: Pimeloyl-[acyl-carrier protein] methyl ester => Pimeloyl-[acyl-carrier protein]. Pimeloyl-[acyl-carrier protein] methyl ester + H2O <=> Pimeloyl-[acyl-carrier protein] + Methanol (R09725, EC 3.1.1.85). Catalysed by pimeloyl-[acyl-carrier protein] methyl ester esterase: WM2015_2824.

Biotin biosynthesis, pimeloyl-ACP/CoA => biotin (module M00123, complete in this genome)
Step 1: Pimeloyl-[acyl-carrier protein] => 8-Amino-7-oxononanoate. Pimeloyl-[acyl-carrier protein] + L-Alanine <=> 8-Amino-7-oxononanoate + Acyl-carrier protein + CO2 (R10124, EC 2.3.1.47). Catalysed by 8-amino-7-oxononanoate synthase: WM2015_2823.
Step 2: New starting compound: Pimeloyl-CoA => 8-Amino-7-oxononanoate. Pimeloyl-CoA + L-Alanine <=> 8-Amino-7-oxononanoate + CoA + CO2 (R03210, EC 2.3.1.47). Catalysed by 8-amino-7-oxononanoate synthase: WM2015_2823.
Step 3: 8-Amino-7-oxononanoate => 7,8-Diaminononanoate. S-Adenosyl-L-methionine + 8-Amino-7-oxononanoate <=> S-Adenosyl-4-methylthio-2-oxobutanoate + 7,8-Diaminononanoate (R03231, EC 2.6.1.62). Catalysed by adenosylmethionine---8-amino-7-oxononanoate aminotransferase: WM2015_556.
Step 4: 7,8-Diaminononanoate => Dethiobiotin. ATP + 7,8-Diaminononanoate + CO2 <=> ADP + Orthophosphate + Dethiobiotin (R03182, EC 6.3.3.3). Catalysed by dethiobiotin synthetase: WM2015_2826.
Step 5: Dethiobiotin => Biotin. Dethiobiotin + Sulfur donor + 2 S-Adenosyl-L-methionine + 2 e- + 2 H+ <=> Biotin + 2 L-Methionine + 2 5'-Deoxyadenosine (R01078, EC 2.8.1.6). Catalysed by biotin synthase: WM2015_2822.

Further reactions
8-Amino-7-(carboxyamino)nonanoate => Dethiobiotin. 8-Amino-7-(carboxyamino)nonanoate + ATP <=> Dethiobiotin + ADP + Orthophosphate (R12934, EC 6.3.3.3). Catalysed by dethiobiotin synthetase: WM2015_2826.
Biotin => Biotinyl-5'-AMP. ATP + Biotin <=> Diphosphate + Biotinyl-5'-AMP (R01074, EC 6.3.4.15). Catalysed by BirA family transcriptional regulator, biotin operon repressor / biotin---[acetyl-CoA-carboxylase] ligase: WM2015_2817.
Biotinyl-5'-AMP => Holo-[carboxylase]. Biotinyl-5'-AMP + Apo-[carboxylase] <=> AMP + Holo-[carboxylase] (R05145, EC 6.3.4.15). Catalysed by BirA family transcriptional regulator, biotin operon repressor / biotin---[acetyl-CoA-carboxylase] ligase: WM2015_2817.

Modules complete in this genome
Biotin biosynthesis, pimeloyl-ACP/CoA => biotin (M00123)
Pimeloyl-ACP biosynthesis, BioC-BioH pathway, malonyl-ACP => pimeloyl-ACP (M00572)
